Organism: Ficus carica

Inferred computationally, by protein orthology, from the curated rice pathway; names of forms and residue numbers follow that pathway's proteins.

Steps:

Step 1. 4-coumaroyl-CoA+coumaroyl-CoA+malonyl-CoA->bis-noryangonin+coenzyme A+CO2
Inputs: 4-coumaroyl-CoA + coumaroyl-CoA + Mal-CoA
Outputs: bis-noryangonin + CO2 + CoA-SH
Takes place in: cytosol
Catalysed by: Homologues of chalcone synthase (LOC_OS11G32650.1), acyltransferase activity, transferring groups other than amino-acyl groups (EC 2.3.1)
Where:
  Mal-CoA = malonyl-CoA(5-)
  CoA-SH = coenzyme A(4-)
  Homologues of chalcone synthase (LOC_OS11G32650.1) = any of FCD_00000140, FCD_00030940, FCD_00013092

Members (3): FCD_00000140, FCD_00013092, FCD_00030940

Name of the pathway: Resveratrol biosynthesis
Plant Reactome R-FCR-1119630; GO: stilbene biosynthetic process (GO:0009811)

Parent pathway: Secondary metabolism